A KEGG organism pathway
Organism: Pseudomonas thivervalensis (Prokaryotes > Bacteria > other Gammaproteobacteria > Pseudomonas)
Projected from a reference pathway through KEGG orthologs, so not all of it need apply to this organism.
Only part of this genome's gene assignments is listed here.

Reactions
dTDP-glucose => dTDP-4-oxo-6-deoxy-D-glucose. dTDP-glucose <=> dTDP-4-oxo-6-deoxy-D-glucose + H2O (R06513, EC 4.2.1.46). Catalysed by dTDP-glucose 4,6-dehydratase: rfbB (CE140_18145).

This pathway is Polyketide sugar unit biosynthesis - Pseudomonas thivervalensis.
KEGG pathway pthv00523
Class: Metabolism > Metabolism of terpenoids and polyketides

Modules complete in this genome
dTDP-L-Rha biosynthesis, Glc-1P => dTDP-L-Rha (M00793)
